Organism: Sedimentibacter saalensis. Proteins placed by automatic annotation (unreviewed entries).

Member: thymidylate synthase (EC 2.1.1.45). Genes: thyA (LY60_03343, A0A562J353)
  dUMP + (6R)-5,10-methylene-5,6,7,8-tetrahydrofolate = 7,8-dihydrofolate + dTMP [RHEA:12104]

Pathway: dTTP biosynthesis (pyrimidine metabolism) in Sedimentibacter saalensis.
